MapMan bin: Secondary metabolism > terpenoids > cycloartenol biosynthesis
Species: Actinidia chinensis
Database: MapMan bin assignment (PLAZA 5.0)
Identifier: 9.1.5
Parent bin: Secondary metabolism > terpenoids
Child terms with annotated genes: Secondary metabolism > terpenoids > cycloartenol biosynthesis > squalene synthase (2); Secondary metabolism > terpenoids > cycloartenol biosynthesis > squalene epoxidase (6); Secondary metabolism > terpenoids > cycloartenol biosynthesis > cycloartenol synthase (2)

Secondary metabolism > terpenoids > cycloartenol biosynthesis > squalene synthase (2):
Actinidia27859 Actinidia02242

Secondary metabolism > terpenoids > cycloartenol biosynthesis > squalene epoxidase (6):
Actinidia04424 Actinidia10230 Actinidia04425 Actinidia36418 Actinidia19287 Actinidia28009

Secondary metabolism > terpenoids > cycloartenol biosynthesis > cycloartenol synthase (2):
- Actinidia38529
- Actinidia29980
